# Carbon fixation in photosynthetic organisms - Flagellimonas rhodophyticola
KEGG pathway frh00710
Organism: Flagellimonas rhodophyticola (Prokaryotes > Bacteria > Bacteroidota > Flagellimonas)
The steps and any description are KEGG's general ones. This genome's genes are matched to them by orthology.
Only part of this genome's gene assignments is listed here.
Class: Metabolism > Energy metabolism

Reactions:
  3-Phospho-D-glyceroyl phosphate => D-Glyceraldehyde 3-phosphate. D-Glyceraldehyde 3-phosphate + Orthophosphate + NAD+ <=> 3-Phospho-D-glyceroyl phosphate + NADH + H+ (R01061, EC 1.2.1.12). Catalysed by glyceraldehyde 3-phosphate dehydrogenase (phosphorylating): ACOKFG_13260.
  D-Glyceraldehyde 3-phosphate <=> Glycerone phosphate (R01015, EC 5.3.1.1). Catalysed by triosephosphate isomerase (TIM): tpiA (ACOKFG_15215).
